A KEGG organism pathway
Organism: Streptococcus didelphis (Prokaryotes > Bacteria > Bacilli > Streptococcus)
Genes are placed on KEGG's reference pathway by orthology. The organism may not use every step.
Only part of this genome's gene assignments is listed here.

Reactions:
- D-Glucose 1-phosphate => UDP-glucose. UTP + D-Glucose 1-phosphate <=> Diphosphate + UDP-glucose (R00289, EC 2.7.7.9). Catalysed by UTP--glucose-1-phosphate uridylyltransferase: galU (N1495_02090).
- L-Ribulose 5-phosphate <=> L-Xylulose 5-phosphate (R03244, EC 5.1.3.22). Catalysed by L-ribulose-5-phosphate 3-epimerase: N1495_02250.

The pathway described above: Pentose and glucuronate interconversions - Streptococcus didelphis
KEGG pathway sdid00040
Class: Metabolism > Carbohydrate metabolism
